Organism: Bacillus spizizenii TU-B-10. Proteins placed by automatic annotation (unreviewed entries).

Other members. Genes: GYO_3132 (G4NYV7)

Pathway: L-arabinan degradation (glycan metabolism) in Bacillus spizizenii TU-B-10.
